Organism: Oceanites oceanicus. Proteins placed by automatic annotation (unreviewed entries).

Other members. Genes: Phka2_1 (OCEOCE_R15952, A0A7K8TMC9), Phka2_0 (OCEOCE_R01756, A0A7K8TPT9), Phkb (OCEOCE_R08609, A0A7K8U2T7), Phka1 (OCEOCE_R00572, A0A7K8U677)

Pathway: glycogen metabolism (glycan biosynthesis) in Oceanites oceanicus.
